Glycolate biosynthesis in Sneathiella chungangensis

Class: Organic acid metabolism. Proteins placed by automatic annotation (unreviewed entries).

Sub-pathway: glycolate from 2-phosphoglycolate
Step 1 of 1: phosphoglycolate phosphatase (EC 3.1.3.18). Genes: gph (GQF03_00525, A0A845M9P9)
  2-phosphoglycolate + H2O = glycolate + phosphate [RHEA:14369]
